A KEGG organism pathway
Organism: Streptomyces camelliae (Prokaryotes > Bacteria > Actinomycetota > Streptomyces)
Derived from the reference map by orthology, which does not show that the pathway is active here.

## Reaction sequence 1
1. L-Aspartate => 4-Phospho-L-aspartate. ATP + L-Aspartate <=> ADP + 4-Phospho-L-aspartate (R00480, EC 2.7.2.4). Catalysed by aspartate kinase: O1G22_19310.
2. 4-Phospho-L-aspartate => L-Aspartate 4-semialdehyde. L-Aspartate 4-semialdehyde + Orthophosphate + NADP+ <=> 4-Phospho-L-aspartate + NADPH + H+ (R02291, EC 1.2.1.11). Catalysed by aspartate-semialdehyde dehydrogenase: O1G22_19305, O1G22_27740.
3. L-Aspartate 4-semialdehyde => (2S,4S)-4-Hydroxy-2,3,4,5-tetrahydrodipicolinate. L-Aspartate 4-semialdehyde + Pyruvate <=> (2S,4S)-4-Hydroxy-2,3,4,5-tetrahydrodipicolinate + H2O (R10147, EC 4.3.3.7). Catalysed by 4-hydroxy-tetrahydrodipicolinate synthase: dapA (O1G22_11770), O1G22_28460, dapA (O1G22_31925), O1G22_32045.
4. (2S,4S)-4-Hydroxy-2,3,4,5-tetrahydrodipicolinate => 2,3,4,5-Tetrahydrodipicolinate. 2,3,4,5-Tetrahydrodipicolinate + NAD+ + H2O <=> (2S,4S)-4-Hydroxy-2,3,4,5-tetrahydrodipicolinate + NADH + H+ (R04198, EC 1.17.1.8). Catalysed by 4-hydroxy-tetrahydrodipicolinate reductase: dapB (O1G22_11795). Alternatively: 2,3,4,5-Tetrahydrodipicolinate + NADP+ + H2O <=> (2S,4S)-4-Hydroxy-2,3,4,5-tetrahydrodipicolinate + NADPH + H+ (R04199, EC 1.17.1.8). Catalysed by 4-hydroxy-tetrahydrodipicolinate reductase: dapB.
5. 2,3,4,5-Tetrahydrodipicolinate => N-Succinyl-2-L-amino-6-oxoheptanedioate. Succinyl-CoA + 2,3,4,5-Tetrahydrodipicolinate + H2O <=> CoA + N-Succinyl-2-L-amino-6-oxoheptanedioate (R04365, EC 2.3.1.117). Catalysed by 2,3,4,5-tetrahydropyridine-2,6-dicarboxylate N-succinyltransferase: dapD (O1G22_31915).
6. N-Succinyl-2-L-amino-6-oxoheptanedioate <=> N-Succinyl-LL-2,6-diaminoheptanedioate. N-Succinyl-LL-2,6-diaminoheptanedioate + 2-Oxoglutarate <=> N-Succinyl-2-L-amino-6-oxoheptanedioate + L-Glutamate (R04475, EC 2.6.1.17). Catalysed by acetylornithine/N-succinyldiaminopimelate aminotransferase: O1G22_33810; N-succinyldiaminopimelate aminotransferase: O1G22_19545.
7. N-Succinyl-LL-2,6-diaminoheptanedioate => LL-2,6-Diaminoheptanedioate. N-Succinyl-LL-2,6-diaminoheptanedioate + H2O <=> Succinate + LL-2,6-Diaminoheptanedioate (R02734, EC 3.5.1.18). Catalysed by succinyl-diaminopimelate desuccinylase: dapE (O1G22_14975), dapE (O1G22_26005).
8. LL-2,6-Diaminoheptanedioate <=> meso-2,6-Diaminoheptanedioate (R02735, EC 5.1.1.7). Catalysed by diaminopimelate epimerase: dapF (O1G22_11385).
9. meso-2,6-Diaminoheptanedioate => L-Lysine. meso-2,6-Diaminoheptanedioate <=> L-Lysine + CO2 (R00451, EC 4.1.1.20). Catalysed by diaminopimelate decarboxylase: lysA (O1G22_13990), O1G22_25120.

## Further reactions
- L-2-Aminoadipate => LysW-gamma-L-alpha-aminoadipate. L-2-Aminoadipate + alpha-Aminoadipate carrier protein LysW + ATP <=> LysW-gamma-L-alpha-aminoadipate + ADP + Orthophosphate (R09775, EC 6.3.2.43). Catalysed by [lysine-biosynthesis-protein LysW]---L-2-aminoadipate ligase: O1G22_44210.
- meso-2,6-Diaminoheptanedioate => UDP-N-acetylmuramoyl-L-alanyl-gamma-D-glutamyl-meso-2,6-diaminopimelate. ATP + UDP-N-acetylmuramoyl-L-alanyl-D-glutamate + meso-2,6-Diaminoheptanedioate <=> ADP + Orthophosphate + UDP-N-acetylmuramoyl-L-alanyl-gamma-D-glutamyl-meso-2,6-diaminopimelate (R02788, EC 6.3.2.13). Catalysed by UDP-N-acetylmuramoyl-L-alanyl-D-glutamate--2,6-diaminopimelate ligase: O1G22_30765.
- UDP-N-acetylmuramoyl-L-alanyl-gamma-D-glutamyl-meso-2,6-diaminopimelate => UDP-N-acetylmuramoyl-L-alanyl-D-glutamyl-6-carboxy-L-lysyl-D-alanyl-D-alanine. ATP + UDP-N-acetylmuramoyl-L-alanyl-gamma-D-glutamyl-meso-2,6-diaminopimelate + D-Alanyl-D-alanine <=> ADP + Orthophosphate + UDP-N-acetylmuramoyl-L-alanyl-D-glutamyl-6-carboxy-L-lysyl-D-alanyl-D-alanine (R04617, EC 6.3.2.10). Catalysed by UDP-N-acetylmuramoyl-tripeptide--D-alanyl-D-alanine ligase: O1G22_30770.
- L-Homoserine <=> L-Aspartate 4-semialdehyde. L-Homoserine + NAD+ <=> L-Aspartate 4-semialdehyde + NADH + H+ (R01773, EC 1.1.1.3). Catalysed by homoserine dehydrogenase: O1G22_13985.
- L-Homoserine <=> L-Aspartate 4-semialdehyde. L-Homoserine + NADP+ <=> L-Aspartate 4-semialdehyde + NADPH + H+ (R01775, EC 1.1.1.3). Catalysed by homoserine dehydrogenase: O1G22_13985.

This pathway is Lysine biosynthesis - Streptomyces camelliae.
KEGG pathway scaj00300
Class: Metabolism > Amino acid metabolism

## Modules complete in this genome
- Lysine biosynthesis, succinyl-DAP pathway, aspartate => lysine (M00016)
